One subsystem of KBase model GCF_000020565.1, a genome-scale metabolic model of Candidatus Amoebophilus asiaticus 5a2: 5 reactions and 3 genes.
The model file names no subsystems; reactions are grouped by the subsystem or pathway that their identifiers have in BiGG, VMH, KEGG or MetaCyc, so a group may be only a fragment of its pathway.

reaction | equation | compartment | EC | gene rule | PMID
5,10-methylenetetrahydrofolate:NADP+ oxidoreductase | NADP + 5-10-Methylenetetrahydrofolate ⇌ NADPH + 5-10-Methenyltetrahydrofolate | cytosol | 1.5.1.5 | AASI_RS04755 | -
5,10-Methenyltetrahydrofolate 5-hydrolase(decyclizing) | H2O + 5-10-Methenyltetrahydrofolate ⇌ H+ + 10-Formyltetrahydrofolate | cytosol | 3.5.4.9 | AASI_RS04755 | -
5,6,7,8-Tetrahydrofolate:NADP+ oxidoreductase | NADP + Tetrahydrofolate ⇌ NADPH + H+ + Dihydrofolate | cytosol | 1.5.1.3 | AASI_RS01495 and AASI_RS06440 | -
Dihydrofolate:NADP+ oxidoreductase | NADP + Dihydrofolate ⇌ NADPH + H+ + Folate | cytosol | 1.5.1.3 | AASI_RS01495 and AASI_RS06440 | -
5-methyltetrahydrofolate:NAD+ oxidoreductase | NADH + H+ + 5-10-Methylenetetrahydrofolate → NAD + 5-Methyltetrahydrofolate | cytosol | 1.5.1.20 | - | -

Subsystem: One carbon pool by folate